# Glyoxylate and dicarboxylate metabolism - Helicobacter pylori 26695
KEGG pathway hpy00630
Organism: Helicobacter pylori 26695 (Prokaryotes > Bacteria > Campylobacterota > Helicobacter)
The steps and any description are KEGG's general ones. This genome's genes are matched to them by orthology.
Class: Metabolism > Carbohydrate metabolism

Reactions
* Acetyl-CoA => Acetoacetyl-CoA. 2 Acetyl-CoA <=> CoA + Acetoacetyl-CoA (R00238, EC 2.3.1.9). Catalysed by acetyl-CoA C-acetyltransferase: HP_0690.
* Glycolate + Oxygen <=> Glyoxylate + Hydrogen peroxide (R00475, EC 1.1.3.15). Catalysed by glycolate dehydrogenase FAD-linked subunit: HP_0509.
* Hydrogen peroxide => Oxygen. 2 Hydrogen peroxide <=> Oxygen + 2 H2O (R00009, EC 1.11.1.6). Catalysed by catalase: HP_0485, HP_0875.
* Glycine => L-Serine. 5,10-Methylenetetrahydrofolate + Glycine + H2O <=> Tetrahydrofolate + L-Serine (R00945, EC 2.1.2.1). Catalysed by glycine hydroxymethyltransferase: HP_0183.
* Acetyl-CoA + Oxaloacetate <=> Citrate. Citrate + CoA <=> Acetyl-CoA + H2O + Oxaloacetate (R00351, EC 2.3.3.1). Catalysed by citrate synthase: HP_0026.
* Citrate <=> cis-Aconitate. Citrate <=> cis-Aconitate + H2O (R01325, EC 4.2.1.3). Catalysed by aconitate hydratase 2 / 2-methylisocitrate dehydratase: HP_0779.
* cis-Aconitate <=> Isocitrate. Isocitrate <=> cis-Aconitate + H2O (R01900, EC 4.2.1.3). Catalysed by aconitate hydratase 2 / 2-methylisocitrate dehydratase: HP_0779.
* Glycolate => Glyoxylate. Glycolate + Acceptor <=> Glyoxylate + Reduced acceptor (R00476, EC 1.1.99.14). Catalysed by glycolate dehydrogenase FAD-linked subunit: HP_0509.
* L-Glutamate => L-Glutamine. ATP + L-Glutamate + Ammonia <=> ADP + Orthophosphate + L-Glutamine (R00253, EC 6.3.1.2). Catalysed by glutamine synthetase: HP_0512.
* Acetate => Acetyl-CoA. ATP + Acetate + CoA <=> AMP + Diphosphate + Acetyl-CoA (R00235, EC 6.2.1.1). Catalysed by acetyl-CoA synthetase: HP_1045.
* 4-Hydroxy-2-oxoglutarate <=> Pyruvate + Glyoxylate (R00470, EC 4.1.3.42). Catalysed by 2-dehydro-3-deoxyphosphogluconate aldolase / (4S)-4-hydroxy-2-oxoglutarate aldolase: HP_1099.
* N-Formylderivatives => Formate. Formamide + H2O <=> Formate + Ammonia (R00524, EC 3.5.1.49). Catalysed by formamidase: HP_1238.
* N-Formylderivatives => Formate. 10-Formyltetrahydrofolate + H2O <=> Formate + Tetrahydrofolate (R00944, EC 3.5.1.10). Catalysed by formyltetrahydrofolate deformylase: HP_1434.
